Propanoate metabolism - Rickettsia tillamookensis
KEGG pathway rtl00640
Organism: Rickettsia tillamookensis (Prokaryotes > Bacteria > Alphaproteobacteria > Rickettsia)
Projected from a reference pathway through KEGG orthologs, so not all of it need apply to this organism.
Class: Metabolism > Carbohydrate metabolism

Reactions:
- Propenoyl-CoA <=> 3-Hydroxypropionyl-CoA. 3-Hydroxypropionyl-CoA <=> Propenoyl-CoA + H2O (R03045, EC 4.2.1.17). Catalysed by 3-hydroxyacyl-CoA dehydrogenase / enoyl-CoA hydratase / 3-hydroxybutyryl-CoA epimerase: fadN (H6P87_00866).
- Propanoyl-CoA => (S)-Methylmalonyl-CoA. ATP + Propanoyl-CoA + HCO3- <=> ADP + Orthophosphate + (S)-Methylmalonyl-CoA (R01859, EC 6.4.1.3). Catalysed by propionyl-CoA carboxylase alpha subunit: accA1 (H6P87_00984); propionyl-CoA carboxylase beta subunit: pccB (H6P87_00985).
- Propanoyl phosphate <=> Propanoyl-CoA. Propanoyl-CoA + Orthophosphate <=> Propanoyl phosphate + CoA (R00921, EC 2.3.1.8). Catalysed by phosphate acetyltransferase: pta (H6P87_00155).
- Enzyme N6-(dihydrolipoyl)lysine => Enzyme N6-(lipoyl)lysine. Enzyme N6-(dihydrolipoyl)lysine + NAD+ <=> Enzyme N6-(lipoyl)lysine + NADH + H+ (R07618, EC 1.8.1.4). Catalysed by dihydrolipoyl dehydrogenase: lpd3 (H6P87_00768), lpd (H6P87_01258).
- Propanoate <=> Propanoyl phosphate. ATP + Propanoate <=> ADP + Propanoyl phosphate (R01353, EC 2.7.2.1). Catalysed by acetate kinase: ackA (H6P87_00156).
- Succinate <=> Succinyl-CoA. ATP + Succinate + CoA <=> ADP + Orthophosphate + Succinyl-CoA (R00405, EC 6.2.1.5). Catalysed by succinyl-CoA synthetase alpha subunit: sucD (H6P87_00617); succinyl-CoA synthetase beta subunit: sucC (H6P87_00618).
